Organism: Ictalurus punctatus. Proteins placed by automatic annotation (unreviewed entries).

Sub-pathway: acetoacetate from (S)-3-hydroxy-3-methylglutaryl-CoA
Step 1 of 1: hydroxymethylglutaryl-CoA lyase (EC 4.1.3.4). Genes: hmgcl (A0A2D0RJY2)
  (3S)-3-hydroxy-3-methylglutaryl-CoA = acetoacetate + acetyl-CoA [RHEA:24404]

Pathway: (S)-3-hydroxy-3-methylglutaryl-CoA degradation (metabolic intermediate metabolism) in Ictalurus punctatus.
